Biosynthesis of various plant secondary metabolites - Thermocrinis ruber
KEGG pathway trd00999
Organism: Thermocrinis ruber (Prokaryotes > Bacteria > Aquificota > Thermocrinis)
Projected from a reference pathway through KEGG orthologs, so not all of it need apply to this organism.
Class: Metabolism > Biosynthesis of other secondary metabolites

[Reactions]
L-Methionine => S-Adenosyl-L-methionine. Orthophosphate + Diphosphate + S-Adenosyl-L-methionine <=> ATP + L-Methionine + H2O (R00177, EC 2.5.1.6). Catalysed by S-adenosylmethionine synthetase: THERU_00525, THERU_04740.
3-Dehydroshikimate => 3,5-Dehydroshikimate. 3-Dehydroshikimate + NADP+ <=> 3,5-Dehydroshikimate + NADPH + H+ (R12885, EC 1.1.1.25). Catalysed by shikimate dehydrogenase: THERU_05975.
